Organism: Homo sapiens

Predicted complexes listed under this subunit:
ISCA2, [this subunit] [hu.MAP3]
ISCA2, [this subunit], KRCC1 [hu.MAP3]

Subunit: RAB37